Organism: Microbacterium caowuchunii. Proteins placed by automatic annotation (unreviewed entries).

Sub-pathway: L-alanine and anthranilate from L-kynurenine
Step 1 of 1: kynureninase (EC 3.7.1.3). Genes: F6B40_06540 (A0A5N0TH88)
  3-hydroxy-L-kynurenine + H2O = 3-hydroxyanthranilate + L-alanine + H(+) [RHEA:25143]
  L-kynurenine + H2O = anthranilate + L-alanine + H(+) [RHEA:16813]

Pathway: L-kynurenine degradation (amino-acid degradation) in Microbacterium caowuchunii.
